Pantothenate/CoA biosynthesis in Megamonas hypermegale NCTC10570

Genome GCF_900187035.1 (Negativicutes); 7 of 13 orthologous groups present.

- PanB, Ketopantoate hydroxymethyltransferase (COG0413; EC 2.1.2.11): CKV65_RS06980 (WP_027889402.1, 275 aa)
- PanE, Ketopantoate reductase (COG1893; EC 1.1.1.169): CKV65_RS07760 (WP_027890219.1, 307 aa)
- PanD, Aspartate 1-decarboxylase (COG0853; EC 4.1.1.11): CKV65_RS00590 (WP_027889945.1, 127 aa)
- PanC, Pantothenate synthetase (pantoate--beta-alanine ligase, AMP-forming) (COG0414; EC 6.3.2.1): CKV65_RS00585 (WP_027889946.1, 284 aa)
- CoaBC, Phosphopantothenoylcysteine synthetase (COG0452; EC 4.1.1.36;EC 6.3.2.5): CKV65_RS02825 (WP_027890885.1, 404 aa)
- CoaD, Phosphopantetheine adenylyltransferase (COG0669; EC 2.7.7.3): CKV65_RS01660 (WP_027889170.1, 159 aa)
- CoaE, Dephospho-CoA kinase (COG0237; EC 2.7.1.24): CKV65_RS06095 (WP_027890364.1, 199 aa)
Not found in this genome: GadA (COG0076), aPPS (COG1701), CoaA (COG1072), PanK (COG5146), PoK (COG1829), CAB4 (COG1019)
